Coenzyme A biosynthesis in Lactiplantibacillus mudanjiangensis

Class: Cofactor biosynthesis. Proteins placed by automatic annotation (unreviewed entries).

Sub-pathway: CoA from (R)-pantothenate
Step 1 of 5: pantothenate kinase (EC 2.7.1.33). Genes: coaA (MUDAN_MDHGFNIF_02732, A0A660DY01)
  (R)-pantothenate + ATP = (R)-4'-phosphopantothenate + ADP + H(+) [RHEA:16373]
Step 3 of 5: phosphopantothenoylcysteine decarboxylase (EC 4.1.1.36); phosphopantothenate--cysteine ligase (CTP) (EC 6.3.2.5). Genes: coaBC (MUDAN_MDHGFNIF_01342, A0A660E2E2)
  N-[(R)-4-phosphopantothenoyl]-L-cysteine + H(+) = (R)-4'-phosphopantetheine + CO2 [RHEA:16793]
  (R)-4'-phosphopantothenate + L-cysteine + CTP = N-[(R)-4-phosphopantothenoyl]-L-cysteine + CMP + diphosphate + H(+) [RHEA:19397]
Step 4 of 5: pantetheine-phosphate adenylyltransferase (EC 2.7.7.3). Genes: coaD (MUDAN_MDHGFNIF_01663, A0A660EC20)
  (R)-4'-phosphopantetheine + ATP + H(+) = 3'-dephospho-CoA + diphosphate [RHEA:19801]
Step 5 of 5: dephospho-CoA kinase (EC 2.7.1.24). Genes: coaE (MUDAN_MDHGFNIF_01257, A0A660E0U4)
  3'-dephospho-CoA + ATP = ADP + CoA + H(+) [RHEA:18245]

Not placed at a step:
Other members. Genes: MUDAN_MDHGFNIF_02413 (A0A660DWU1)
